Protein export - Cyclonatronum proteinivorum
KEGG pathway cprv03060
Organism: Cyclonatronum proteinivorum (Prokaryotes > Bacteria > Balneolota > Cyclonatronum)
Genes are placed on KEGG's reference pathway by orthology. The organism may not use every step.
Class: Genetic Information Processing > Folding, sorting and degradation

Genes:
  CYPRO_0834: protein translocase subunit secY/sec61 alpha [K03076]
  CYPRO_1014: preprotein translocase subunit SecE [K03073]
  CYPRO_0216: preprotein translocase subunit SecG [K03075]
  CYPRO_1182: protein translocase subunit secF [K03074]
  CYPRO_1183: preprotein translocase subunit SecD [K12257]
  CYPRO_0623: protein translocase subunit yajC [K03210]
  CYPRO_0637: protein translocase subunit yidC [K03217]
  CYPRO_0633: preprotein translocase subunit SecA [K03070; EC 7.4.2.8]
  CYPRO_2806: signal recognition particle subunit FFH/SRP54 (srp54) [K03106; EC 3.6.5.4]
  CYPRO_3355: Bacterial small signal recognition particle RNA [K01983]
  CYPRO_0242: fused signal recognition particle receptor [K03110]
  CYPRO_1436: arsenite efflux ATP-binding protein ArsA [K01551; EC 7.3.2.7, 7.3.-.-]
  CYPRO_2653: sec-independent protein translocase protein TatA [K03116]
  CYPRO_1234: Sec-independent protein translocase TatC [K03118]
  CYPRO_2377: signal peptidase I [K03100; EC 3.4.21.89]
  CYPRO_3074: Lipoprotein signal peptidase [K03101; EC 3.4.23.36]
  CYPRO_3246: Peptidase S24 [K13280; EC 3.4.21.89]
